Nitrate reduction (assimilation) in Paenibacillus endophyticus

Class: Nitrogen metabolism. Proteins placed by automatic annotation (unreviewed entries).

Other members. Genes: FHS16_005163 (A0A7W5CC86)
